Pathway: Citrate cycle (TCA cycle) - Methanosphaera sp. ISO3-F5
KEGG pathway meis00020
Organism: Methanosphaera sp. ISO3-F5 (Prokaryotes > Archaea > Methanobacteriota > Methanosphaera)
Genes are placed on KEGG's reference pathway by orthology. The organism may not use every step.
Class: Metabolism > Carbohydrate metabolism

The citrate cycle (TCA cycle, Krebs cycle) is an important aerobic pathway for the final steps of the oxidation of carbohydrates and fatty acids. The cycle starts with acetyl-CoA, the activated form of acetate, derived from glycolysis and pyruvate oxidation for carbohydrates and from beta oxidation of fatty acids. The two-carbon acetyl group in acetyl-CoA is transferred to the four-carbon compound of oxaloacetate to form the six-carbon compound of citrate. In a series of reactions two carbons in citrate are oxidized to CO2 and the reaction pathway supplies NADH for use in the oxidative phosphorylation and other metabolic processes. The pathway also supplies important precursor metabolites including 2-oxoglutarate. At the end of the cycle the remaining four-carbon part is transformed back to oxaloacetate. According to the genome sequence data, many organisms seem to lack genes for the full cycle, but contain genes for specific segments.

[Citrate cycle, second carbon oxidation, 2-oxoglutarate => oxaloacetate (module M00011, partly present)]
1. 2-Oxoglutarate + Enzyme N6-(lipoyl)lysine => [Dihydrolipoyllysine-residue succinyltransferase] S-succinyldihydrolipoyllysine. Reaction R00621 then R03316 or R01700. No gene is listed for this step.
2. [Dihydrolipoyllysine-residue succinyltransferase] S-succinyldihydrolipoyllysine <=> Succinyl-CoA + Enzyme N6-(dihydrolipoyl)lysine. Reaction R02570. No gene is listed for this step.
3. Enzyme N6-(dihydrolipoyl)lysine <=> Enzyme N6-(lipoyl)lysine. Enzyme N6-(dihydrolipoyl)lysine + NAD+ <=> Enzyme N6-(lipoyl)lysine + NADH + H+ (R07618, EC 1.8.1.4). Catalysed by dihydrolipoyl dehydrogenase: PXD04_02245.
  Alternative to steps 1-2: 2-Oxoglutarate <=> Succinyl-CoA. 2 Reduced ferredoxin + Succinyl-CoA + CO2 + 2 H+ <=> 2 Oxidized ferredoxin + 2-Oxoglutarate + CoA (R01197, EC 1.2.7.11, 1.2.7.3). Catalysed by 2-oxoglutarate/2-oxoacid ferredoxin oxidoreductase subunit alpha: PXD04_00125; 2-oxoglutarate/2-oxoacid ferredoxin oxidoreductase subunit beta: PXD04_00130; 2-oxoglutarate ferredoxin oxidoreductase subunit delta: PXD04_00120; 2-oxoglutarate ferredoxin oxidoreductase subunit gamma: PXD04_00135.
4. Succinyl-CoA <=> Succinate. ATP + Succinate + CoA <=> ADP + Orthophosphate + Succinyl-CoA (R00405, EC 6.2.1.5). Catalysed by succinyl-CoA synthetase alpha subunit: sucD (PXD04_06490); succinyl-CoA synthetase beta subunit: sucC (PXD04_00140).
5. Succinate <=> Fumarate. Quinone + Succinate <=> Hydroquinone + Fumarate (R02164, EC 1.3.5.1). Catalysed by succinate dehydrogenase flavoprotein subunit: PXD04_08025; succinate dehydrogenase iron-sulfur subunit: PXD04_08030.
6. Fumarate <=> (S)-Malate. (S)-Malate <=> Fumarate + H2O (R01082, EC 4.2.1.2). Catalysed by fumarate hydratase subunit alpha: PXD04_05510; fumarate hydratase subunit beta: PXD04_07375.
7. (S)-Malate <=> Oxaloacetate. (S)-Malate + NAD+ <=> Oxaloacetate + NADH + H+ (R00342, EC 1.1.1.37). Catalysed by malate dehydrogenase: PXD04_06090.

[Further reactions]
  Pyruvate <=> Acetyl-CoA. 2 Reduced ferredoxin + Acetyl-CoA + CO2 + 2 H+ <=> 2 Oxidized ferredoxin + Pyruvate + CoA (R01196, EC 1.2.7.1, 1.2.7.11). Catalysed by pyruvate ferredoxin oxidoreductase alpha subunit: porA (PXD04_05470); pyruvate ferredoxin oxidoreductase beta subunit: porB (PXD04_05475); pyruvate ferredoxin oxidoreductase delta subunit: porD (PXD04_05465); pyruvate ferredoxin oxidoreductase gamma subunit: PXD04_05460; 2-oxoglutarate/2-oxoacid ferredoxin oxidoreductase subunit alpha: PXD04_00125; 2-oxoglutarate/2-oxoacid ferredoxin oxidoreductase subunit beta: PXD04_00130.
  Pyruvate => Oxaloacetate. ATP + Pyruvate + HCO3- <=> ADP + Orthophosphate + Oxaloacetate (R00344, EC 6.4.1.1). Catalysed by pyruvate carboxylase subunit A: PXD04_10460; pyruvate carboxylase subunit B: oadA (PXD04_01765).

[Compounds on the reference map, across all species]
Pyruvate; Acetyl-CoA; 2-Oxoglutarate; Oxaloacetate; Succinate; Thiamin diphosphate; Phosphoenolpyruvate; Succinyl-CoA; Fumarate; (S)-Malate; Citrate; Isocitrate; cis-Aconitate; 2-(alpha-Hydroxyethyl)thiamine diphosphate; Oxalosuccinate; 3-Carboxy-1-hydroxypropyl-ThPP; Enzyme N6-(lipoyl)lysine; Enzyme N6-(dihydrolipoyl)lysine; [Dihydrolipoyllysine-residue succinyltransferase] S-succinyldihydrolipoyllysine; [Dihydrolipoyllysine-residue acetyltransferase] S-acetyldihydrolipoyllysine

[Modules complete in this genome]
  Pyruvate oxidation, pyruvate => acetyl-CoA (M00307)

[Related pathways]
  Glycolysis / Gluconeogenesis; Fatty acid biosynthesis; Fatty acid degradation; Oxidative phosphorylation; Arginine biosynthesis; Alanine, aspartate and glutamate metabolism; Valine, leucine and isoleucine degradation; Tyrosine metabolism; D-Amino acid metabolism; Glyoxylate and dicarboxylate metabolism
